Organism: Vibrio aerogenes CECT 7868. Proteins placed by automatic annotation (unreviewed entries).

Sub-pathway: indole and pyruvate from L-tryptophan
Step 1 of 1: tryptophanase (EC 4.1.99.1). Genes: tnaA (VA7868_03082, A0A1M5ZQW6)
  L-tryptophan + H2O = indole + pyruvate + NH4(+) [RHEA:19553]

Pathway: L-tryptophan degradation via pyruvate pathway (amino-acid degradation) in Vibrio aerogenes CECT 7868.
